# Glycolysis (SMP0519412)

Organism: Raoultella planticola
Category: Metabolite Pathway / Metabolic
Propagated by homology from SMP0290558

## Proteins
Transporter; Glucose-specific phosphotransferase enzyme IIA component; Phosphofructokinase; Uncharacterized protein; Glyceraldehyde-3-phosphate dehydrogenase A; 2,3-bisphosphoglycerate-dependent phosphoglycerate mutase; Glutamine--fructose-6-phosphate aminotransferase [isomerizing]; Pyruvate kinase

## Genes in the diagram
DN603_08025, DN603_19485, DN603_12755, DN603_18065, gapA, rnhB, pyk, pykF

## Compounds and other labels in the diagram
1,3-bisphosphoglycerate; 2-Phosphoglyceric acid; 3-Phosphoglyceric acid; Acetyl-CoA; Adenosine diphosphate; Adenosine triphosphate; D-Glucose; D-Glyceraldehyde 3-phosphate; Dihydroxyacetone phosphate; Fructose 1,6-bisphosphate; Fructose 6-phosphate; Glucosamine; Hydrogen Ion; NAD; NADH; Phosphate; Phosphoenol pyruvate; Protein; Pyruvate; Pyruvic acid; Water

## Description
Glycolysis is a metabolic pathway consisting of ten reactions that convert glucose to pyruvate, releasing energy to form ATP and NADH. It occurs in two phases: the chemical priming phase and the energy-yielding phase. In the priming phase, D-glucose, which can be imported or derived from galactose metabolism, is phosphorylated to glucose-6-phosphate by a hexokinase-like enzyme, using ATP. This is then converted to fructose-6-phosphate, which is further phosphorylated to fructose-1,6-bisphosphate by 6-phosphofructokinase, also using ATP. Aldolase then splits fructose-1,6-bisphosphate into dihydroxyacetone phosphate and glyceraldehyde-3-phosphate, which can interconvert via triosephosphate isomerase. In the energy-yielding phase, glyceraldehyde-3-phosphate is converted to 1,3-bisphosphoglycerate by glyceraldehyde-3-phosphate dehydrogenase, producing NADH in the process. ATP is generated when 1,3-bisphosphoglycerate is converted to 3-phosphoglycerate. Further steps involve the conversion of 3-phosphoglycerate to 2-phosphoglycerate by phosphoglycerate mutase, followed by conversion to phosphoenolpyruvate by enolase. Finally, pyruvate kinase converts phosphoenolpyruvate to pyruvate, producing ATP in the process. Pyruvate then participates in further metabolic pathways, including pyruvate metabolism, tyrosine metabolism, and the synthesis of pantothenate and CoA.